Folate transport and metabolism - Nereida sp. NH-UV-3
KEGG pathway ner04981
Organism: Nereida sp. NH-UV-3 (Prokaryotes > Bacteria > Alphaproteobacteria > Nereida)
Genes are placed on KEGG's reference pathway by orthology. The organism may not use every step.
Only part of this genome's gene assignments is listed here.
Class: Organismal Systems > Digestive system

## Genes
  glyA2 (NeNHUV3_10610): glycine hydroxymethyltransferase [K00600; EC 2.1.2.1]
